Organism: Corynebacterium diphtheriae NCTC 13129. Proteins placed by automatic annotation (unreviewed entries).

Other members. Genes: DIP1458 (Q6NGQ0)

Pathway: phospholipid metabolism (lipid metabolism) in Corynebacterium diphtheriae NCTC 13129.
